Organism: Glycine soja

Inferred computationally, by protein orthology, from the curated rice pathway; names of forms and residue numbers follow that pathway's proteins.

Steps, following the curated links (steps without a link are placed after those that make their inputs):

Step 1: geranylgeranyl diphosphate->syn-copalyl diphosphate
Reaction: geranylgeranyl diphosphate → syn-copalyl diphosphate
Takes place in: plastid stroma
Enzyme or catalyst: Homologues of ent-kaurene synthase (LOC_OS04G09900.1)
Where:
  geranylgeranyl diphosphate = 2-trans,6-trans,10-trans-geranylgeranyl diphosphate
  syn-copalyl diphosphate = 5alpha,9beta,10alpha-labda-8(20),13-dien-15-yl diphosphate
  Homologues of ent-kaurene synthase (LOC_OS04G09900.1) = any of LOC114398379, LOC114406861
Next: step 2

Step 2: syn-copalyl diphosphate->9beta-pimara-7,15-diene
Reaction: syn-copalyl diphosphate → 9beta-pimara-7,15-diene
Takes place in: plastid stroma
Enzyme or catalyst: LOC114422065

Step 3: 3beta-Hydroxy-9beta-pimara-7,15-diene-19,6beta-olide->momilactone A
Reaction: 3beta-Hydroxy-9beta-pimara-7,15-diene-19,6beta-olide → momilactone A
Takes place in: plastid stroma
Enzyme or catalyst: Homologues of sex determination protein tasselseed-2 (LOC_OS04G10010.1)
Where:
  Homologues of sex determination protein tasselseed-2 (LOC_OS04G10010.1) = any of LOC114379133, LOC114387124, LOC114378623, LOC114378372, LOC114374942, LOC114406523, LOC114379471

Genes (10): LOC114374942, LOC114378372, LOC114378623, LOC114379133, LOC114379471, LOC114387124, LOC114398379, LOC114406523, LOC114406861, LOC114422065

These steps make up the pathway: Momilactone biosynthesis
Plant Reactome R-GSO-1119308; GO: diterpene phytoalexin biosynthetic process (GO:0051502)

Part of: Secondary metabolism